Pathway: Aminoacyl-tRNA biosynthesis - Plasmodium knowlesi
KEGG pathway pkn00970
Organism: Plasmodium knowlesi (Eukaryotes > Protists > Alveolates > Apicomplexans)
The steps and any description are KEGG's general ones. This genome's genes are matched to them by orthology.
Class: Genetic Information Processing > Translation

[Reactions]
* L-Tyrosine => L-Tyrosyl-tRNA(Tyr). ATP + L-Tyrosine + tRNA(Tyr) <=> AMP + Diphosphate + L-Tyrosyl-tRNA(Tyr) (R02918, EC 6.1.1.1). Catalysed by tyrosyl-tRNA synthetase: PKNH_0110800 (7318457), PKNH_0915200 (7320738).
* L-Alanine => L-Alanyl-tRNA. ATP + L-Alanine + tRNA(Ala) <=> AMP + Diphosphate + L-Alanyl-tRNA (R03038, EC 6.1.1.7). Catalysed by alanyl-tRNA synthetase: PKNH_1103500 (7321469).
* L-Arginine => L-Arginyl-tRNA(Arg). ATP + L-Arginine + tRNA(Arg) <=> AMP + Diphosphate + L-Arginyl-tRNA(Arg) (R03646, EC 6.1.1.19). Catalysed by arginyl-tRNA synthetase: PKNH_1438200 (7323280).
* L-Asparagine => L-Asparaginyl-tRNA(Asn). ATP + L-Asparagine + tRNA(Asn) <=> AMP + Diphosphate + L-Asparaginyl-tRNA(Asn) (R03648, EC 6.1.1.22). Catalysed by asparaginyl-tRNA synthetase: PKNH_0409400 (7319225), PKNH_1024000 (7321088).
* L-Asparaginyl-tRNA(Asn) => L-Aspartyl-tRNA(Asn). L-Asparaginyl-tRNA(Asn) + L-Glutamate + Orthophosphate + ADP <=> L-Aspartyl-tRNA(Asn) + L-Glutamine + ATP + H2O (R04212, EC 6.3.5.6). Catalysed by aspartyl-tRNA(Asn)/glutamyl-tRNA(Gln) amidotransferase subunit B: PKNH_1121000 (7321503).
* L-Cysteine => L-Cysteinyl-tRNA(Cys). ATP + L-Cysteine + tRNA(Cys) <=> AMP + Diphosphate + L-Cysteinyl-tRNA(Cys) (R03650, EC 6.1.1.16). Catalysed by cysteinyl-tRNA synthetase: PKNH_0815300 (7320226).
* L-Glutamine => Glutaminyl-tRNA. ATP + L-Glutamine + tRNA(Gln) <=> AMP + Diphosphate + Glutaminyl-tRNA (R03652, EC 6.1.1.18). Catalysed by glutaminyl-tRNA synthetase: PKNH_1268800 (7321879).
* Glutaminyl-tRNA => L-Glutamyl-tRNA(Gln). Glutaminyl-tRNA + L-Glutamate + Orthophosphate + ADP <=> L-Glutamyl-tRNA(Gln) + L-Glutamine + ATP + H2O (R03905, EC 6.3.5.7). Catalysed by aspartyl-tRNA(Asn)/glutamyl-tRNA(Gln) amidotransferase subunit B: PKNH_1121000.
* Glycine => Glycyl-tRNA(Gly). ATP + Glycine + tRNA(Gly) <=> AMP + Diphosphate + Glycyl-tRNA(Gly) (R03654, EC 6.1.1.14). Catalysed by glycyl-tRNA synthetase: PKNH_1337600 (7322963).
* L-Histidine => L-Histidyl-tRNA(His). ATP + L-Histidine + tRNA(His) <=> AMP + Diphosphate + L-Histidyl-tRNA(His) (R03655, EC 6.1.1.21). Catalysed by histidyl-tRNA synthetase: PKNH_0732700 (7320067), PKNH_1237200 (7321957).
* L-Isoleucine => L-Isoleucyl-tRNA(Ile). ATP + L-Isoleucine + tRNA(Ile) <=> AMP + Diphosphate + L-Isoleucyl-tRNA(Ile) (R03656, EC 6.1.1.5). Catalysed by isoleucyl-tRNA synthetase: PKNH_1267700 (7321868).
* L-Leucine => L-Leucyl-tRNA. ATP + L-Leucine + tRNA(Leu) <=> AMP + Diphosphate + L-Leucyl-tRNA (R03657, EC 6.1.1.4). Catalysed by leucyl-tRNA synthetase: PKNH_1322300 (7319402), PKNH_1127400 (7321365).
* L-Lysine => L-Lysyl-tRNA. ATP + L-Lysine + tRNA(Lys) <=> AMP + Diphosphate + L-Lysyl-tRNA (R03658, EC 6.1.1.6). Catalysed by lysyl-tRNA synthetase, class II: PKNH_1341300 (62348223), PKNH_1250800 (7322182).
* L-Methionine => L-Methionyl-tRNA. ATP + L-Methionine + tRNA(Met) <=> AMP + Diphosphate + L-Methionyl-tRNA (R03659, EC 6.1.1.10). Catalysed by methionyl-tRNA synthetase: PKNH_0620100 (7319687), PKNH_0803700 (7320522).
* L-Methionyl-tRNA + 10-Formyltetrahydrofolate <=> Tetrahydrofolate + N-Formylmethionyl-tRNA (R03940, EC 2.1.2.9). Catalysed by methionyl-tRNA formyltransferase: PKNH_1413800 (7323537).
* L-Phenylalanine => L-Phenylalanyl-tRNA(Phe). ATP + L-Phenylalanine + tRNA(Phe) <=> AMP + Diphosphate + L-Phenylalanyl-tRNA(Phe) (R03660, EC 6.1.1.20). Catalysed by phenylalanyl-tRNA synthetase alpha chain: PKNH_0204000 (7318583), PKNH_1147000 (7321685), PKNH_1451500 (7323181); phenylalanyl-tRNA synthetase beta chain: PKNH_0901600 (7320757).
* L-Proline => L-Prolyl-tRNA(Pro). ATP + L-Proline + tRNA(Pro) <=> AMP + Diphosphate + L-Prolyl-tRNA(Pro) (R03661, EC 6.1.1.15). Catalysed by prolyl-tRNA synthetase: PKNH_0723200 (7319976), PKNH_1433300 (7323109).
* L-Serine => L-Seryl-tRNA(Ser). ATP + L-Serine + tRNA(Ser) <=> AMP + Diphosphate + L-Seryl-tRNA(Ser) (R03662, EC 6.1.1.11). Catalysed by seryl-tRNA synthetase: PKNH_0312700 (7318860), PKNH_1435500 (7323254).
* L-Threonine => L-Threonyl-tRNA(Thr). ATP + L-Threonine + tRNA(Thr) <=> AMP + Diphosphate + L-Threonyl-tRNA(Thr) (R03663, EC 6.1.1.3). Catalysed by threonyl-tRNA synthetase: PKNH_0923900 (7320897).
* L-Tryptophan => L-Tryptophanyl-tRNA(Trp). ATP + L-Tryptophan + tRNA(Trp) <=> AMP + Diphosphate + L-Tryptophanyl-tRNA(Trp) (R03664, EC 6.1.1.2). Catalysed by tryptophanyl-tRNA synthetase: PKNH_1264400 (7322470), PKNH_1471700 (7323708).
* L-Valine => L-Valyl-tRNA(Val). ATP + L-Valine + tRNA(Val) <=> AMP + Diphosphate + L-Valyl-tRNA(Val) (R03665, EC 6.1.1.9). Catalysed by valyl-tRNA synthetase: PKNH_0831500 (7320282), PKNH_1219800 (7322020).
* L-Aspartate => L-Aspartyl-tRNA(Asp). tRNA(Asp) + L-Aspartate + ATP <=> L-Aspartyl-tRNA(Asp) + Diphosphate + AMP (R05577, EC 6.1.1.12). Catalysed by aspartyl-tRNA synthetase: PKNH_1018800 (7321074); aspartyl-tRNA synthetase: PKNH_0210700 (7318651).
* L-Glutamate => L-Glutamyl-tRNA(Glu). tRNA(Glu) + L-Glutamate + ATP <=> L-Glutamyl-tRNA(Glu) + Diphosphate + AMP (R05578, EC 6.1.1.17). Catalysed by glutamyl-tRNA synthetase: PKNH_1114300 (7321821), PKNH_1251700 (7322191).
* L-Serine => L-Seryl-tRNA(Sec). ATP + L-Serine + tRNA(Sec) <=> AMP + Diphosphate + L-Seryl-tRNA(Sec) (R08218, EC 6.1.1.11). Catalysed by seryl-tRNA synthetase: PKNH_0312700, PKNH_1435500.
* O-Phosphoseryl-tRNA(Sec) => L-Selenocysteinyl-tRNA(Sec). O-Phosphoseryl-tRNA(Sec) + Selenophosphoric acid + H2O <=> L-Selenocysteinyl-tRNA(Sec) + 2 Orthophosphate (R08224, EC 2.9.1.2). Catalysed by O-phospho-L-seryl-tRNASec:L-selenocysteinyl-tRNA synthase: PKNH_1304800 (7322795).

[Other genes on the map]
* I6V24_pgt02 (60419185): tRNA-Ala [K14218]
* PKNH_0100900 (7318511): tRNA-Ala [K14218]
* PKNH_1129400 (7321384): tRNA-Ala [K14218]
* PKNH_1003200 (7321341): tRNA-Arg [K14219]
* PKNH_1101400 (7321719): tRNA-Arg [K14219]
* PKNH_1101200 (7321721): tRNA-Arg [K14219]
* PKNH_1260400 (7322435): tRNA-Arg [K14219]
* PKNH_0300800 (7318806): tRNA-Asn [K14220]
* I6V24_pgt15 (60419200): tRNA-Asp [K14221]
* PKNH_1423600 (62348255): tRNA-Asn [K14221]
* I6V24_pgt11 (60419196): tRNA-Cys [K14222]
* PKNH_1101100 (7321450): tRNA-Cys [K14222]
* I6V24_pgt20 (60419223): tRNA-Gln [K14223]
* PKNH_0417600 (7319206): tRNA-Gln [K14223]
* PKNH_1472000 (7323711): tRNA-Gln [K14223]
* PKNH_0309700 (7318765): tRNA-Glu [K14224]
* PKNH_1005000 (7321072): tRNA-Glu [K14224]
* I6V24_pgt23 (60419228): tRNA-Gly [K14225]
* PKNH_0900800 (7320749): tRNA-Gly [K14225]
* PKNH_1101000 (7321449): tRNA-Gly [K14225]
* PKNH_0105400 (7318419): tRNA-His [K14226]
* PKNH_0308300 (7318769): tRNA-Ile [K14227]
* PKNH_0829500 (7320266): tRNA-Ile [K14227]
* PKNH_1423700 (62348256): tRNA-Leu [K14228]
* PKNH_0900900 (7320633): tRNA-Leu [K14228]
* PKNH_1023000 (7321079): tRNA-Leu [K14228]
* PKNH_1004900 (7321140): tRNA-Leu [K14228]
* PKNH_1129300 (7321383): tRNA-Leu [K14228]
* I6V24_pgt16 (60419201): tRNA-Lys [K14229]
* PKNH_1244100 (7322094): tRNA-Met [K14230]
* PKNH_1262300 (7322228): tRNA-Met [K14230]
* I6V24_pgt19 (60419222): tRNA-Phe [K14231]
* PKNH_1018700 (7321278): tRNA-Phe [K14231]
* I6V24_pgt18 (60419203): tRNA-Pro [K14232]
* PKNH_1339600 (62348210): tRNA-Pro [K14232]
* PKNH_1262200 (7322451): tRNA-Pro [K14232]
* PKNH_1436400 (7323263): tRNA-Pro [K14232]
* I6V24_pgt14 (60419199): tRNA-Ser [K14233]
* I6V24_pgt24 (60419230): tRNA-Ser [K14233]
* PKNH_1423800 (62348257): tRNA-Ser [K14233]
* PKNH_0308200 (7318899): tRNA-Ser [K14233]
* PKNH_1128600 (7321377): tRNA-Ser [K14233]
* PKNH_1263700 (7322464): tRNA-Ser [K14233]
* PKNH_0105300 (7318554): tRNA-Thr [K14234]
* PKNH_0215600 (7318723): tRNA-Thr [K14234]
* PKNH_1116100 (7321837): tRNA-Thr [K14234]
* PKNH_1101300 (7321720): tRNA-Trp [K14235]
* I6V24_pgt13 (60419198): tRNA-Tyr [K14236]
* PKNH_0101000 (7318415): tRNA-Tyr [K14236]
* I6V24_pgt06 (60419189): tRNA-Val [K14237]
* PKNH_0215500 (7318722): tRNA-Val [K14237]
* PKNH_0829600 (7320373): tRNA-Val [K14237]
* PKNH_1471900 (7323710): tRNA-Val [K14237]

[Compounds on the reference map, across all species]
L-Glutamate; Glycine; L-Alanine; L-Lysine; L-Aspartate; L-Arginine; L-Glutamine; L-Serine; L-Methionine; L-Tryptophan; L-Phenylalanine; L-Tyrosine; L-Cysteine; Tetrahydrofolate; L-Leucine; L-Histidine; L-Proline; L-Asparagine; L-Valine; L-Threonine; 10-Formyltetrahydrofolate; L-Isoleucine; L-Alanyl-tRNA; O-Phospho-L-serine; L-Lysyl-tRNA; L-Leucyl-tRNA; L-Arginyl-tRNA(Arg); Glutaminyl-tRNA; Glycyl-tRNA(Gly); L-Methionyl-tRNA; L-Seryl-tRNA(Ser); L-Valyl-tRNA(Val); L-Prolyl-tRNA(Pro); L-Tyrosyl-tRNA(Tyr); L-Aspartyl-tRNA(Asp); L-Glutamyl-tRNA(Glu); L-Histidyl-tRNA(His); L-Threonyl-tRNA(Thr); L-Cysteinyl-tRNA(Cys); L-Isoleucyl-tRNA(Ile); N-Formylmethionyl-tRNA; L-Asparaginyl-tRNA(Asn); L-Phenylalanyl-tRNA(Phe); L-Tryptophanyl-tRNA(Trp); L-Glutamyl-tRNA(Gln); L-Aspartyl-tRNA(Asn); L-Seryl-tRNA(Sec); L-Selenocysteinyl-tRNA(Sec); L-Pyrrolysine; O-Phosphoseryl-tRNA(Sec); O-Phosphoseryl-tRNA(Cys); L-Pyrrolysyl-tRNA(Pyl)

[Related pathways]
* Alanine, aspartate and glutamate metabolism; Glycine, serine and threonine metabolism; Cysteine and methionine metabolism; Arginine and proline metabolism; Tryptophan metabolism; Phenylalanine, tyrosine and tryptophan biosynthesis
